Organism: Marilutibacter aestuarii. Proteins placed by automatic annotation (unreviewed entries).

Sub-pathway: phosphatidylethanolamine from CDP-diacylglycerol
Step 2 of 2: phosphatidylserine decarboxylase (EC 4.1.1.65). Genes: psd (FKV25_08180, A0A508A634)
  a 1,2-diacyl-sn-glycero-3-phospho-L-serine + H(+) = a 1,2-diacyl-sn-glycero-3-phosphoethanolamine + CO2 [RHEA:20828]

Pathway: phosphatidylethanolamine biosynthesis (phospholipid metabolism) in Marilutibacter aestuarii.
